Organism: Mitsuaria 7, genome GCF_001653795.1 (Betaproteobacteria); 29 of 33 orthologous groups of one pathway present.

- RplA, Ribosomal protein L1 (COG0081): ABE85_RS20325 (WP_067278888.1, 235 aa)
- RplB, Ribosomal protein L2 (COG0090): ABE85_RS20255 (WP_067278854.1, 274 aa)
- RplC, Ribosomal protein L3 (COG0087): ABE85_RS20270 (WP_067278865.1, 223 aa)
- RplD, Ribosomal protein L4 (COG0088): ABE85_RS20265 (WP_067278862.1, 206 aa)
- RplE, Ribosomal protein L5 (COG0094): ABE85_RS20205 (WP_067278833.1, 179 aa)
- RplF, Ribosomal protein L6P/L9E (COG0097): ABE85_RS20190 (WP_067278830.1, 177 aa)
- RplI, Ribosomal protein L9 (COG0359): ABE85_RS13720 (WP_067275428.1, 150 aa)
- RplJ, Ribosomal protein L10 (COG0244): ABE85_RS20320 (WP_067278884.1, 175 aa)
- RplK, Ribosomal protein L11 (COG0080): ABE85_RS20330 (WP_067278896.1, 143 aa)
- RplL, Ribosomal protein L7/L12 (COG0222): ABE85_RS20315 (WP_067278882.1, 126 aa)
- RplN, Ribosomal protein L14 (COG0093): ABE85_RS20215 (WP_058933605.1, 122 aa)
- RplO, Ribosomal protein L15 (COG0200): ABE85_RS20170 (WP_067278821.1, 143 aa)
- RplP, Ribosomal protein L16/L10AE (COG0197): ABE85_RS20235 (WP_067278848.1, 138 aa)
- RplQ, Ribosomal protein L17 (COG0203): ABE85_RS20140 (WP_067278807.1, 129 aa)
- RplR, Ribosomal protein L18 (COG0256): ABE85_RS20185 (WP_067278827.1, 119 aa)
- RplS, Ribosomal protein L19 (COG0335): ABE85_RS02910 (WP_067269894.1, 122 aa)
- RplT, Ribosomal protein L20 (COG0292): ABE85_RS14345 (WP_067275752.1, 118 aa)
- RplV, Ribosomal protein L22 (COG0091): ABE85_RS20245 (WP_067283213.1, 109 aa)
- RplW, Ribosomal protein L23 (COG0089): ABE85_RS20260 (WP_067278857.1, 104 aa)
- RplX, Ribosomal protein L24 (COG0198): ABE85_RS20210 (WP_067278835.1, 105 aa)
- RpmB, Ribosomal protein L28 (COG0227): ABE85_RS10310 (WP_067273559.1, 77 aa)
- RpmC, Ribosomal protein L29 (COG0255): ABE85_RS20230 (WP_067278845.1, 65 aa)
- RpmD, Ribosomal protein L30/L7E (COG1841): ABE85_RS20175 (WP_067278823.1, 60 aa)
- RpmE, Ribosomal protein L31 (COG0254): ABE85_RS04415 (WP_067270354.1, 89 aa)
- RpmF, Ribosomal protein L32 (COG0333): ABE85_RS17505 (WP_067277410.1, 61 aa)
- RpmG, Ribosomal protein L33 (COG0267): ABE85_RS10315 (WP_067273562.1, 56 aa)
- RpmH, Ribosomal protein L34 (COG0230): ABE85_RS23250 (WP_067065970.1, 44 aa)
- RpmI, Ribosomal protein L35 (COG0291): ABE85_RS14350 (WP_067275755.1, 67 aa)
- RpmJ, Ribosomal protein L36 (COG0257): ABE85_RS27110 (WP_058933616.1, 37 aa)
Not found in this genome: RplM (COG0102), RplU (COG0261), RplY (COG1825), RpmA (COG0211)

Pathway or system: Ribosome 50S subunit.
